MOCS3: predicted functional interactions
Reactome functional interaction network. Organism: Homo sapiens.

- MOCS3 has a predicted functional interaction (classifier score) with URM1 (0.95).